A KEGG organism pathway
Organism: Cariama cristata (Red-legged seriema) (Eukaryotes > Animals > Birds > Cariamiformes)
Genes are placed on KEGG's reference pathway by orthology. The organism may not use every step.

Reaction sequence 1:
1) Uracil <=> 5,6-Dihydrouracil. 5,6-Dihydrouracil + NADP+ <=> Uracil + NADPH + H+ (R00978, EC 1.3.1.2). Catalysed by dihydropyrimidine dehydrogenase (NADP+): DPYD (104159053).
2) 5,6-Dihydrouracil => 3-Ureidopropionate. 5,6-Dihydrouracil + H2O <=> 3-Ureidopropionate (R02269, EC 3.5.2.2). Catalysed by dihydropyrimidinase: DPYS (104167343).
3) 3-Ureidopropionate => beta-Alanine. 3-Ureidopropionate + H2O <=> beta-Alanine + CO2 + Ammonia (R00905, EC 3.5.1.6). Catalysed by beta-ureidopropionase: UPB1 (104157952).
4) New starting compound: Thymine => (R)-5,6-Dihydrothymine. (R)-5,6-Dihydrothymine + NADP+ <=> Thymine + NADPH + H+ (R01415, EC 1.3.1.2). Catalysed by dihydropyrimidine dehydrogenase (NADP+): DPYD.
5) (R)-5,6-Dihydrothymine => (R)-3-Ureidoisobutyrate. (R)-5,6-Dihydrothymine + H2O <=> (R)-3-Ureidoisobutyrate (R03055, EC 3.5.2.2). Catalysed by dihydropyrimidinase: DPYS.
6) (R)-3-Ureidoisobutyrate => (R)-3-Amino-2-methylpropanoate. (R)-3-Ureidoisobutyrate + H2O <=> (R)-3-Amino-2-methylpropanoate + CO2 + Ammonia (R04666, EC 3.5.1.6). Catalysed by beta-ureidopropionase: UPB1.

Further reactions:
* (R)-4'-Phosphopantothenoyl-L-cysteine => Pantetheine 4'-phosphate. (R)-4'-Phosphopantothenoyl-L-cysteine <=> Pantetheine 4'-phosphate + CO2 (R03269, EC 4.1.1.36). Catalysed by phosphopantothenoylcysteine decarboxylase: PPCDC (104159004).
* L-Valine <=> 3-Methyl-2-oxobutanoic acid. L-Valine + 2-Oxoglutarate <=> 3-Methyl-2-oxobutanoic acid + L-Glutamate (R01214, EC 2.6.1.42). Catalysed by branched-chain amino acid aminotransferase: BCAT1 (104165257).
* L-Aspartate => beta-Alanine. L-Aspartate <=> beta-Alanine + CO2 (R00489, EC 4.1.1.11). Catalysed by sulfinoalanine decarboxylase / aspartate 1-decarboxylase: GADL1 (104158017).
* Pantothenate => D-4'-Phosphopantothenate. ATP + Pantothenate <=> ADP + D-4'-Phosphopantothenate (R03018, EC 2.7.1.33). Catalysed by type II pantothenate kinase: 104156215, 104157997, PANK3 (104162657).
* 3-Aminopropanal => beta-Alanine. 3-Aminopropanal + NAD+ + H2O <=> beta-Alanine + NADH + H+ (R00904, EC 1.2.1.3). Catalysed by aldehyde dehydrogenase (NAD+): ALDH2 (104159321), ALDH3A2 (104167706).
* Pantetheine 4'-phosphate <=> Dephospho-CoA. Dephospho-CoA + H2O <=> Pantetheine 4'-phosphate + AMP (R03036, EC 3.6.1.9). Catalysed by ectonucleotide pyrophosphatase/phosphodiesterase family member 1/3: ENPP3 (104157827), 104155318.
* CoA + Apo-[acyl-carrier protein] => Acyl-carrier protein + Adenosine 3',5'-bisphosphate. CoA + Apo-[acyl-carrier protein] <=> Adenosine 3',5'-bisphosphate + Acyl-carrier protein (R01625, EC 2.7.8.-). Catalysed by 4'-phosphopantetheinyl transferase: AASDHPPT (104165491).
* Pantetheine => Pantetheine 4'-phosphate. ATP + Pantetheine <=> ADP + Pantetheine 4'-phosphate (R02971, EC 2.7.1.33). Catalysed by type II pantothenate kinase: 104156215, 104157997, PANK3.
* Pantetheine => Pantothenate. Pantetheine + H2O <=> Pantothenate + Cysteamine (R02973, EC 3.5.1.92). Catalysed by pantetheine hydrolase: 104164598, 104164599, 104164600.
* N-((R)-Pantothenoyl)-L-cysteine => (R)-4'-Phosphopantothenoyl-L-cysteine. ATP + N-((R)-Pantothenoyl)-L-cysteine <=> ADP + (R)-4'-Phosphopantothenoyl-L-cysteine (R04391, EC 2.7.1.33). Catalysed by type II pantothenate kinase: 104156215, 104157997, PANK3.

Name of this pathway: Pantothenate and CoA biosynthesis - Cariama cristata (Red-legged seriema)
KEGG pathway ccri00770
Class: Metabolism > Metabolism of cofactors and vitamins

Modules complete in this genome:
* Pyrimidine degradation, uracil => beta-alanine, thymine => 3-aminoisobutanoate (M00046)
